Organism: Rattus norvegicus (translated from human by orthology)
Evidence: text mining, prediction, high-throughput screens or automatic expansion of pathway diagrams; not curated as such by hand

Text-mined or predicted regulation:
A0A8I5ZMQ8 regulates transcription of [this gene product] [PAZAR, DoRothEA confidence D; PMID 20219941, 21795385]
Hnf4a regulates transcription of [this gene product] [PAZAR, DoRothEA confidence D; PMID 21646355]
Mitf regulates transcription of [this gene product] [PAZAR, DoRothEA confidence D; PMID 21258399]
Transcription factors without a cited paper, each regulates transcription of [this gene product]: A0A0A0MY02, A6I0N3, E2f6, Klf1, Maz [HOCOMOCO, ReMap, DoRothEA confidence C]; A0A8I5ZJF5, A6HTZ6, A6JIQ4, Bcl11a, Cebpd, Crem, Kdm5b, Mbd2, Nfyb, Nr1h2, Nr2f1, Nrf1, Pax5, Prdm14, Rela, Snai2, Srebf2, Thap1, Tp63, Zeb1, Zkscan1, Znf740 [ReMap, DoRothEA confidence D]; A6KC47, Esr1, Tfap2c [PAZAR, DoRothEA confidence D]; Egr1 [PAZAR, ReMap, DoRothEA confidence B]; F7EYG9, Myc [ENCODE-proximal]; Fos [HOCOMOCO, PAZAR, DoRothEA confidence C]; Klf5, Zbtb7a [JASPAR, ReMap, DoRothEA confidence C]; Tcf3 [ARACNe-GTEx, ReMap, DoRothEA confidence C]; Zfp263 [HOCOMOCO, JASPAR, PAZAR, ReMap, DoRothEA confidence B]

Target: Agrn
Identifier: D4A2F1